Spermidine biosynthesis

Organism: Oryza sativa Indica Group
Source: Plant Reactome R-OSI-1119343; GO: spermidine biosynthetic process (GO:0008295)

Inferred computationally, by protein orthology, from the curated rice pathway; names of forms and residue numbers follow that pathway's proteins.

Parent pathway: Amine and polyamine biosynthesis

Steps in order:

(1) Adenosylmethionine decarboxylase
Inputs: AdoMet
Outputs: CO2 + dc-AdoMet
Location: cytosol
Catalyst: BGIOSGA016698, adenosylmethionine decarboxylase activity (EC 4.1.1.50)
Where:
  AdoMet = S-adenosyl-L-methionine zwitterion
  dc-AdoMet = S-adenosylmethioninaminium
Next: step 2
Leads on, in another pathway, to: Spermine synthase (in Spermine biosynthesis)

(2) Spermidine synthase
Inputs: Putrescine + dc-AdoMet
Outputs: MTAD + SPM
Location: cytosol
Catalyst: spermidine synthase, spermidine synthase activity (EC 2.5.1.16)
Where:
  Putrescine = 1,4-butanediammonium
  MTAD = 5'-S-methyl-5'-thioadenosine
  SPM = spermidine(3+)
  spermidine synthase = any of BGIOSGA023029, BGIOSGA024435
Follows, from another pathway: N-carbamoylputrescine amidase (in Putrescine biosynthesis II)

Members (3): BGIOSGA016698, BGIOSGA023029, BGIOSGA024435